# Rhodanobacter denitrificans FW104-10F02

Carbohydrate-active enzymes of this genome, by CAZy family (locus or protein name [GenBank protein]).
Taxonomy ID: 666685
Lineage: cellular organisms; Bacteria; Pseudomonadati; Pseudomonadota; Gammaproteobacteria; Lysobacterales; Rhodanobacteraceae; Rhodanobacter
Glycoside Hydrolases (GH) in 34 proteins; GlycosylTransferases (GT) in 50 proteins; Carbohydrate Esterases (CE) in 3 proteins; Carbohydrate-Binding Modules (CBM) in 9 proteins

GH1
  LRK32_17935 [UJM93821.1]
GH3
  LRK32_00830 [UJM94014.1]
  LRK32_09625 (NagZ) [UJM92238.1]
GH13
  LRK32_13550 [UJM92979.1]
  LRK32_13565 [UJM92982.1]
  LRK32_13595 [UJM92988.1]
GH17
  LRK32_01250 [UJM94093.1]
GH17+GT2
  LRK32_13960 [UJM93060.1]
GH18+CE4+GT2
  LRK32_09470 [UJM92212.1]
GH20
  LRK32_00800 [UJM94009.1]
GH23
  LRK32_12880 [UJM92848.1]
  LRK32_01245 [UJM94092.1]
GH23+CBM50
  LRK32_06740 [UJM95126.1]
  LRK32_09875 [UJM92283.1]
GH30
  LRK32_02175 [UJM94266.1]
GH31
  LRK32_13570 [UJM92983.1]
GH36
  LRK32_15190 [UJM93295.1]
GH37
  LRK32_02245 [UJM94280.1]
GH39
  LRK32_13580 [UJM92985.1]
GH50
  LRK32_15275 [UJM93312.1]
GH65
  LRK32_03490 (PgmB) [UJM94509.1]
  LRK32_03475 [UJM94506.1]
GH73
  LRK32_13190 (FlgJ) [UJM92910.1]
GH92
  LRK32_00195 [UJM93895.1]
  LRK32_03440 [UJM95585.1]
GH94
  LRK32_00520 [UJM93957.1]
GH103
  LRK32_01990 (MltB) [UJM94232.1]
GH144
  LRK32_17960 [UJM93826.1]
  LRK32_00525 [UJM93958.1]
GHnc
  LRK32_10685 [UJM92428.1]
  LRK32_07330 (MltG) [UJM95234.1]
GT2
  LRK32_04575 [UJM94717.1]
  LRK32_17145 [UJM93672.1]
  LRK32_16860 [UJM95665.1]
  LRK32_13405 [UJM92950.1]
  LRK32_16540 [UJM93556.1]
  LRK32_17915 [UJM93817.1]
  LRK32_16525 [UJM93553.1]
  LRK32_03340 [UJM94482.1]
  LRK32_03780 [UJM95587.1]
  LRK32_01780 [UJM94198.1]
  LRK32_17595 [UJM93754.1]
  LRK32_02955 [UJM94410.1]
  LRK32_04585 [UJM94719.1]
  LRK32_16530 [UJM93554.1]
  LRK32_04560 [UJM94714.1]
  LRK32_02900 [UJM94400.1]
  LRK32_02950 [UJM94409.1]
  LRK32_16020 [UJM93459.1]
  LRK32_04580 [UJM94718.1]
GT2+GTnc
  LRK32_02845 [UJM94390.1]
GT4
  LRK32_01770 [UJM94196.1]
  LRK32_06825 [UJM95142.1]
  LRK32_03380 [UJM94489.1]
  LRK32_13460 [UJM92961.1]
  LRK32_01785 [UJM94199.1]
  LRK32_03375 [UJM94488.1]
  LRK32_13445 [UJM92958.1]
  LRK32_04565 [UJM94715.1]
  LRK32_13450 [UJM92959.1]
GT9
  LRK32_07200 [UJM95211.1]
GT19
  LRK32_05175 (LpxB) [UJM94828.1]
GT28
  LRK32_14390 (MurG) [UJM93141.1]
GT30
  LRK32_01800 (WaaA) [UJM94201.1]
GT51
  LRK32_00860 (PbpC) [UJM94020.1]
  LRK32_13895 (MrcB) [UJM93047.1]
  LRK32_14800 [UJM93219.1]
  LRK32_03035 (MtgA) [UJM94424.1]
GT84+GH189+GH94
  LRK32_17545 [UJM93745.1]
GT119
  LRK32_14395 (FtsW) [UJM93142.1]
  LRK32_01985 (RodA) [UJM94231.1]
GT121
  LRK32_16515 [UJM93551.1]
  LRK32_13430 [UJM92955.1]
  LRK32_01775 [UJM94197.1]
GTnc
  LRK32_16520 [UJM93552.1]
  LRK32_18090 [UJM93852.1]
  LRK32_13470 [UJM92963.1]
  LRK32_13425 [UJM92954.1]
CE9
  LRK32_00640 (NagA) [UJM93979.1]
CE11
  LRK32_14360 (LpxC) [UJM93135.1]
CBM34+GH13
  LRK32_13575 [UJM92984.1]
CBM50
  LRK32_11490 [UJM92585.1]
  LRK32_09970 [UJM95633.1]
  LRK32_16775 [UJM93600.1]
  LRK32_02055 [UJM94243.1]
  LRK32_13520 [UJM92973.1]
  LRK32_16490 [UJM93547.1]